Pentose and glucuronate interconversion in Kribbella antibiotica

Class: Carbohydrate metabolism. Proteins placed by automatic annotation (unreviewed entries).

Member: glucuronate isomerase (EC 5.3.1.12). Genes: uxaC (E1263_09750, A0A4V2YQ46)
  D-glucuronate = D-fructuronate [RHEA:13049]
